Organism: Galdieria sulphuraria. Proteins placed by automatic annotation (unreviewed entries).

Other members. Genes: Gasu_14360 (M2XLW8)

Pathway: (S)-allantoin degradation (nitrogen metabolism) in Galdieria sulphuraria.
